Glycogen biosynthesis in Pelobium manganitolerans

Class: Glycan biosynthesis. Proteins placed by automatic annotation (unreviewed entries).

Member: starch synthase (EC 2.4.1.21). Genes: glgA (BCY91_01490, A0A419SBY0)
  [(1->4)-alpha-D-glucosyl](n) + ADP-alpha-D-glucose = [(1->4)-alpha-D-glucosyl](n+1) + ADP + H(+) [RHEA:18189]
Other members. Genes: glgB (BCY91_04220, A0A419S6B9)
